Organism: Lactuca sativa
Source: MapMan bin assignment (PLAZA 5.0)

Genes assigned to this bin (8):
Lsat_1_v5_gn_1_40881, Lsat_1_v5_gn_4_88341, Lsat_1_v5_gn_5_125361, Lsat_1_v5_gn_6_70461, Lsat_1_v5_gn_7_100961, Lsat_1_v5_gn_7_28201, Lsat_1_v5_gn_8_76581, Lsat_1_v5_gn_9_101040

MapMan bin: Phytohormone action > gibberellin > modification and degradation > gibberellin 2-oxidase (Ga2-Ox)
Identifier: 11.6.3.4
Parent bin: Phytohormone action > gibberellin > modification and degradation
